LPS core biosynthesis in Aminobacter aganoensis

Class: Bacterial outer membrane biogenesis. Proteins placed by automatic annotation (unreviewed entries).

Member: lipid IVA 3-deoxy-D-manno-octulosonic acid transferase (EC 2.4.99.12). Genes: GGR00_000920 (A0A7X0F4W3)
  lipid IVA (E. coli) + CMP-3-deoxy-beta-D-manno-octulosonate = alpha-Kdo-(2->6)-lipid IVA (E. coli) + CMP + H(+) [RHEA:28066]
